Organism: Populus alba x Populus glandulosa

Ligands in cell-cell communication lists:
Pag.A09G000766.1.v3.1: listed by PlantPhoneDB; from orthologs
Pag.B09G000777.1.v3.1: listed by PlantPhoneDB; from orthologs
Pag.B09G001317.10.v3.1: listed by PlantPhoneDB; from orthologs

Receptor: Pag.A06G000913.1.v3.1